Lipoprotein biosynthesis (N-acyl transfer) in Noviherbaspirillum galbum

Class: Protein modification. Proteins placed by automatic annotation (unreviewed entries).

Member: apolipoprotein N-acyltransferase (EC 2.3.1.269). Genes: lnt (G3574_07035, A0A6B3SJ39), lnt (G3574_15915, A0A6B3SP24), lnt (G3574_08545, A0A6B3SPA4)
  N-terminal S-1,2-diacyl-sn-glyceryl-L-cysteinyl-[lipoprotein] + a glycerophospholipid = N-acyl-S-1,2-diacyl-sn-glyceryl-L-cysteinyl-[lipoprotein] + a 2-acyl-sn-glycero-3-phospholipid + H(+) [RHEA:48228]
